One subsystem of EMBL GEMs Giesbergeria anulus ATCC 35958, a genome-scale metabolic model of Giesbergeria anulus ATCC 35958: 12 reactions and 7 genes.
The model file names no subsystems; reactions are grouped by the subsystem or pathway that their identifiers have in BiGG, VMH, KEGG or MetaCyc, so a group may be only a fragment of its pathway.

1. Murein D,D-carboxypeptidase (murein5p3p) (periplasm), EC 3.4.16.4
   H2O + Two linked disacharide pentapeptide and tripeptide murein units (uncrosslinked, middle of chain) => D-Alanine + Two linked disacharide tetrapeptide and tripeptide murein units (uncrosslinked, middle of chain)  (periplasm)
   Genes: WP_091456768.1 or WP_091458298.1

2. Murein L,D-carboxypeptidase (murein4p3p) (periplasm), EC 3.4.17.13
   H2O + Two linked disacharide tetrapeptide and tripeptide murein units (uncrosslinked, middle of chain) => D-Alanine + Two linked disacharide tripeptide murein units (uncrosslinked, middle of chain)  (periplasm)

3. Murein polymerizing transglycosylase
   2 Undecaprenyl-diphospho-N-acetylmuramoyl-(N-acetylglucosamine)-L-ala-D-glu-meso-2,6-diaminopimeloyl-D-ala-D-ala [cytosol] => 2 H+ [cytosol] + 2 Undecaprenyl diphosphate [cytosol] + Two linked disacharide pentapeptide murein units (uncrosslinked, middle of chain) [periplasm]
   Genes: WP_091454482.1 or WP_091455183.1 or WP_091459224.1 or (WP_091454482.1 and WP_091454890.1) or (WP_091454890.1 and WP_091459224.1)

4. Murein crosslinking transpeptidase 1A:(A2pm->D-ala) (periplasm)
   Two linked disacharide pentapeptide murein units (uncrosslinked, middle of chain) => D-Alanine + Two disacharide linked murein units, pentapeptide crosslinked tetrapeptide (A2pm->D-ala) (middle of chain)  (periplasm)
   Genes: WP_091454482.1 or WP_091455183.1 or WP_091456449.1

5. Murein D,D-carboxypeptidase (murein5px4p) (periplasm), EC 3.4.16.4
   H2O + Two disacharide linked murein units, pentapeptide crosslinked tetrapeptide (A2pm->D-ala) (middle of chain) => D-Alanine + Two disacharide linked murein units, tetrapeptide corsslinked tetrapeptide (A2pm->D-ala) (middle of chain)  (periplasm)
   Genes: WP_091456768.1 or WP_091458298.1

6. Murein crosslinking transpeptidase 1B:(A2pm->A2pm) (periplasm)
   Two linked disacharide pentapeptide murein units (uncrosslinked, middle of chain) => D-Alanyl-D-alanine + Two disacharide linked murein units, pentapeptide corsslinked tripeptide (A2pm->A2pm) (middle of chain)  (periplasm)
   Genes: WP_091454482.1

7. Murein D,D-carboxypeptidase (murein5p5p) (periplasm), EC 3.4.16.4
   H2O + Two linked disacharide pentapeptide murein units (uncrosslinked, middle of chain) => D-Alanine + Two linked disacharide pentapeptide and tetrapeptide murein units (uncrosslinked, middle of chain)  (periplasm)
   Genes: WP_091456768.1 or WP_091458298.1

8. Murein D,D-carboxypeptidase (murein5p4p) (periplasm), EC 3.4.16.4
   H2O + Two linked disacharide pentapeptide and tetrapeptide murein units (uncrosslinked, middle of chain) => D-Alanine + Two linked disacharide tetrapeptide murein units (uncrosslinked, middle of chain)  (periplasm)
   Genes: WP_091456768.1 or WP_091458298.1

9. Murein L,D-carboxypeptidase (murein4p4p) (periplasm), EC 3.4.17.13
   H2O + Two linked disacharide tetrapeptide murein units (uncrosslinked, middle of chain) => D-Alanine + Two linked disacharide tetrapeptide and tripeptide murein units (uncrosslinked, middle of chain)  (periplasm)

10. Murein polymerizing transglycosylase 2 (three linked units)
   Undecaprenyl-diphospho-N-acetylmuramoyl-(N-acetylglucosamine)-L-ala-D-glu-meso-2,6-diaminopimeloyl-D-ala-D-ala [cytosol] + Two linked disacharide pentapeptide murein units (uncrosslinked, middle of chain) [periplasm] => H+ [cytosol] + Undecaprenyl diphosphate [cytosol] + Three linked disacharide pentapeptide murein units (uncrosslinked, middle of chain) [periplasm]
   Genes: WP_091454482.1 or WP_091459224.1 or (WP_091454482.1 and WP_091454890.1) or (WP_091454890.1 and WP_091459224.1)

11. Murein crosslinking transpeptidase 1A:(A2pm->D-ala) (periplasm)
   Three linked disacharide pentapeptide murein units (uncrosslinked, middle of chain) => 2 D-Alanine + Three disacharide linked murein units (pentapeptide crosslinked tetrapeptide (A2pm->D-ala) tetrapeptide corsslinked tetrapeptide (A2pm->D-ala)) (middle of chain)  (periplasm)
   Genes: WP_091454482.1 or WP_091455183.1 or WP_091456449.1

12. Murein D,D-carboxypeptidase (murein5px4px4p) (periplasm), EC 3.4.16.4
   H2O + Three disacharide linked murein units (pentapeptide crosslinked tetrapeptide (A2pm->D-ala) tetrapeptide corsslinked tetrapeptide (A2pm->D-ala)) (middle of chain) => D-Alanine + Three disacharide linked murein units (tetrapeptide crosslinked tetrapeptide (A2pm->D-ala) & tetrapeptide corsslinked tetrapeptide (A2pm->D-ala)) (middle of chain)  (periplasm)
   Genes: WP_091456768.1 or WP_091458298.1

Genes: WP_091454482.1, WP_091455183.1, WP_091456449.1, WP_091456768.1, WP_091458298.1, WP_091459224.1, WP_091454890.1

Subsystem: Murein Biosynthesis